# Protein modification > cysteine disulfide formation > endoplasmic reticulum > protein disulfide isomerase (PDI-S)

Organism: Punica granatum
Source: MapMan bin assignment (PLAZA 5.0)

Genes assigned to this bin (1):
- PGR044G1530

Identifier: 18.12.1.6
Parent bin: Protein modification > cysteine disulfide formation > endoplasmic reticulum
